Multi-process regulation > Rop-GTPase regulatory system
Chara braunii, MapMan bin assignment (PLAZA 5.0)

Identifier: 27.4
Parent bin: Multi-process regulation
Child terms with annotated genes: Multi-process regulation > Rop-GTPase regulatory system > small GTPase (ROP) (1); Multi-process regulation > Rop-GTPase regulatory system > ROP-activating protein (RopGAP) (1); Multi-process regulation > Rop-GTPase regulatory system > RopGEF guanine nucleotide exchange factor activities (2); Multi-process regulation > Rop-GTPase regulatory system > guanine nucleotide dissociation inhibitor (RopGDI) (1); Multi-process regulation > Rop-GTPase regulatory system > GTPase interactive protein kinase (NCRK) (1)

Multi-process regulation > Rop-GTPase regulatory system > small GTPase (ROP) (1):
CBR_g6392

Multi-process regulation > Rop-GTPase regulatory system > ROP-activating protein (RopGAP) (1):
CBR_g39031

Multi-process regulation > Rop-GTPase regulatory system > RopGEF guanine nucleotide exchange factor activities (2):
CBR_g22314, CBR_g57067

Multi-process regulation > Rop-GTPase regulatory system > guanine nucleotide dissociation inhibitor (RopGDI) (1):
CBR_g50391

Multi-process regulation > Rop-GTPase regulatory system > GTPase interactive protein kinase (NCRK) (1):
CBR_g37652
